A KEGG organism pathway
Organism: Delphinus delphis (saddleback dolphin) (Eukaryotes > Animals > Mammals > Artiodactyla)
The steps and any description are KEGG's general ones. This genome's genes are matched to them by orthology.

Interactions and regulation (reference wiring, genes placed by orthology):
Key: -> activation, -| inhibition, => induced expression, =| repressed expression, --- binding, -+- dissociation, ..> indirect effect, -/- lost interaction, ... state change.
TLR2 -> MYD88
MYD88 -> IRAK4
IRAK4 -> TAB1/TAB2
NFKB1/RELA -+- NFKBIB/NFKBIA
NFKB1/RELA => TNF; IL6
FAS -> FADD
FADD -> CASP8
CASP8 -> CASP3; BID
BID -> BAX/BAK1
BAX/BAK1 -> 132424235 [CYC] (indirect effect)
132424235 [CYC] -> APAF1
APAF1 -> CASP9
CASP9 -> CASP3
EIF2AK2 -> FADD
RIGI -> MAVS
MAVS -> the complex of TRAF6 + MAP3K7 + TAB1/TAB2; TRAF3
the complex of TRAF6 + MAP3K7 + TAB1/TAB2 -> CHUK/IKBKB/IKBKG (phosphorylation)
CHUK/IKBKB/IKBKG phosphorylates NFKBIB/NFKBIA
TRAF3 -> the complex of TBK1 + IKBKE
the complex of TBK1 + IKBKE -> IRF7; IRF3 (phosphorylation)
IRF3 => 132426677 [IFNA] group (132426677 [IFNA], 132426679 [IFNA], 132427375 [IFNA], 132427380 [IFNA], 132427381 [IFNA], 132427382 [IFNA], 132427383 [IFNA], 132427395 [IFNA], 132427396 [IFNA], 132427397 [IFNA], 132427402 [IFNA], 132427403 [IFNA]); IFNB1
IRF7 => 132426677 [IFNA] group; IFNB1
IFNB1 group (IFNB1, 132426677 [IFNA], 132426679 [IFNA], 132427375 [IFNA], 132427380 [IFNA], 132427381 [IFNA], 132427382 [IFNA], 132427383 [IFNA], 132427395 [IFNA], 132427396 [IFNA], 132427397 [IFNA], 132427402 [IFNA], 132427403 [IFNA]) -> IFNAR1/IFNAR2
IFNAR1/IFNAR2 -> JAK1; TYK2
JAK1 -> the complex of STAT1 + STAT2 + IRF9
the complex of STAT1 + STAT2 + IRF9 => EIF2AK2; 132436397 [OAS]; IRF7; 132425393 [CXCL10]; ISG15
TYK2 -> the complex of STAT1 + STAT2 + IRF9
the complex of TAP1/TAP2 + TAPBP --- the complex of PDIA3 + CALR/132420553 [CALR]
the complex of SIN3A + SAP30L/SAP30 + NCOR2 + HDAC1/HDAC2 -| RBPJ/RBPJL/132426038 [RBPSUH]
RBPJ/RBPJL/132426038 [RBPSUH] => CR2; HES1; RUNX3; MYC
USP7 -> TP53
TP53 => CDKN1A; GADD45B/GADD45G/GADD45A; BAX; BAK1; DDB2; POLK
TRAF3/TRAF5 -> PIK3CA group (PIK3CA, PIK3CB, PIK3CD, PIK3R3, PIK3R2, PIK3R1); MAP3K14 (indirect effect)
MAP3K14 -> CHUK (phosphorylation)
CHUK -> NFKB2 (phosphorylation)
NFKB2 => ENTPD8/ENTPD3/ENTPD1; CD40; CD44; ITGAL; CD58; ICAM1; VIM; TNFAIP3; BCL2
PIK3CA group -> Phosphatidylinositol-3,4,5-trisphosphate
Phosphatidylinositol-3,4,5-trisphosphate -> AKT3/AKT2/AKT1
NFKB1/RELA => ENTPD8/ENTPD3/ENTPD1; CD40; CD44; ITGAL; CD58; ICAM1; VIM; TNFAIP3; BCL2
MDM2 -| TP53 (ubiquitination)
TRADD -> MAP3K14 (indirect effect)
TRADD -> the complex of TRAF6 + TAB1/TAB2 + MAP3K7; the complex of TRAF2 + RIPK1
the complex of TRAF2 + RIPK1 -> MAP2K3/MAP2K6
MAP2K3/MAP2K6 -> MAPK13 group (MAPK13, MAPK14, MAPK12, MAPK11) (phosphorylation)
MAPK13 group -> JUN (phosphorylation)
JUN => ENTPD8/ENTPD3/ENTPD1; CD40; CD44; ITGAL; CD58; ICAM1; VIM; TNFAIP3; BCL2
MAP3K7 -> CHUK/IKBKB/IKBKG; MAP2K4/MAP2K7 (phosphorylation)
MAP2K4/MAP2K7 -> MAPK9/MAPK8 (phosphorylation)
MAPK9/MAPK8 -> JUN (phosphorylation)
NEDD4 -| LYN; SYK (ubiquitination)
SYK -> PIK3CA group
PIK3CA group -> RAC1
LYN -> PIK3CA group
JAK3 -> the complex of STAT1 + STAT3
SKP2 -| CDKN1B (ubiquitination)
CDKN1B -| the complex of CDK4/CDK6 + CCND1/CCND2/CCND3; the complex of CDK2 + CCNA1 group (CCNA1, CCNA2, CCNE2, CCNE1)
the complex of CDK2 + CCNA1 group phosphorylates RB1
RB1 -+- E2F1/E2F2/E2F3
the complex of CDK4/CDK6 + CCND1/CCND2/CCND3 phosphorylates RB1
CDKN1A -| the complex of CDK4/CDK6 + CCND1/CCND2/CCND3; the complex of CDK2 + CCNA1 group
SKP2 -> RB1 (ubiquitination)
132421205 [IGH] -> LYN; SYK
SYK -> the complex of BTK + BLNK
SYK -> SYK (indirect effect)
the complex of BTK + BLNK -> PLCG2
PLCG2 -> D-myo-Inositol 1,4,5-trisphosphate
LYN -> the complex of BTK + BLNK
LYN -> LYN (indirect effect)

Genes:
PIK3CA (132424916): (RefSeq) phosphatidylinositol 4,5-bisphosphate 3-kinase catalytic subunit alpha isoform [K00922; EC 2.7.1.153]
PIK3CB (132425021): (RefSeq) phosphatidylinositol 4,5-bisphosphate 3-kinase catalytic subunit beta isoform [K00922; EC 2.7.1.153]
PIK3CD (132426919): (RefSeq) phosphatidylinositol 4,5-bisphosphate 3-kinase catalytic subunit delta isoform [K00922; EC 2.7.1.153]
ENTPD8 (132426885): (RefSeq) ectonucleoside triphosphate diphosphohydrolase 8 isoform X1 [K01510; EC 3.6.1.5]
ENTPD3 (132432210): (RefSeq) ectonucleoside triphosphate diphosphohydrolase 3 [K01510; EC 3.6.1.5]
ENTPD1 (132439769): (RefSeq) ectonucleoside triphosphate diphosphohydrolase 1 isoform X1 [K01510; EC 3.6.1.5]
APAF1 (132433973): apoptotic protease-activating factor [K02084]
CDK4 (132433825): (RefSeq) cyclin-dependent kinase 4 isoform X1 [K02089; EC 2.7.11.22]
CDK6 (132431042): (RefSeq) cyclin-dependent kinase 6 [K02091; EC 2.7.11.22]
BAX (132416829): apoptosis regulator BAX [K02159]
BCL2 (132436327): apoptosis regulator Bcl-2 [K02161]
CASP3 (132417611): (RefSeq) caspase-3 isoform X1 [K02187; EC 3.4.22.56]
CDK2 (132433758): (RefSeq) cyclin-dependent kinase 2 isoform X1 [K02206; EC 2.7.11.22]
FADD (132430152): FAS-associated death domain protein [K02373]
NFKB1 (132425770): nuclear factor NF-kappa-B p105 subunit [K02580]
NFKBIB (132416964): NF-kappa-B inhibitor beta [K02581]
PIK3R3 (132420358): phosphoinositide-3-kinase regulatory subunit alpha/beta/delta [K02649]
PIK3R2 (132422912): phosphoinositide-3-kinase regulatory subunit alpha/beta/delta [K02649]
PIK3R1 (132423528): phosphoinositide-3-kinase regulatory subunit alpha/beta/delta [K02649]
RIPK1 (132432871): (RefSeq) receptor-interacting serine/threonine-protein kinase 1 [K02861; EC 2.7.11.1]
PSMD2 (132424876): 26S proteasome regulatory subunit N1 [K03028]
PSMD4 (132436795): 26S proteasome regulatory subunit N10 [K03029]
PSMD14 (132428605): 26S proteasome regulatory subunit N11 [K03030]
PSMD8 (132415943): 26S proteasome regulatory subunit N12 [K03031]
PSMD1 (132428307): 26S proteasome regulatory subunit N2 [K03032]
PSMD3 (132414031): 26S proteasome regulatory subunit N3 [K03033]
PSMD12 (132415016): 26S proteasome regulatory subunit N5 [K03035]
PSMD11 (132414786): 26S proteasome regulatory subunit N6 [K03036]
PSMD6 (132432428): 26S proteasome regulatory subunit N7 [K03037]
PSMD7 (132416264): 26S proteasome regulatory subunit N8 [K03038]
PSMD13 (132430213): 26S proteasome regulatory subunit N9 [K03039]
PSMC2 (132430938): 26S proteasome regulatory subunit T1 [K03061]
PSMC1 (132420055): 26S proteasome regulatory subunit T2 [K03062]
PSMC4 (132417340): 26S proteasome regulatory subunit T3 [K03063]
PSMC6 (132420271): 26S proteasome regulatory subunit T4 [K03064]
PSMC3 (132429920): 26S proteasome regulatory subunit T5 [K03065]
PSMC5 (132414755): 26S proteasome regulatory subunit T6 [K03066]
TNF (132431776): tumor necrosis factor [K03156]
CD40 (132438465): tumor necrosis factor receptor superfamily member 5 [K03160]
TRADD (132415941): tumor necrosis factor receptor type 1-associated DEATH domain protein [K03171]
TRAF2 (132426910): (RefSeq) TNF receptor-associated factor 2 [K03173; EC 2.3.2.27]
TRAF3 (132419973): TNF receptor-associated factor 3 [K03174]
TRAF6 (132429876): (RefSeq) TNF receptor-associated factor 6 isoform X1 [K03175; EC 2.3.2.27]
POLK (132423491): (RefSeq) DNA polymerase kappa [K03511; EC 2.7.7.7]
SKP2 (132423632): F-box and leucine-rich repeat protein 1 (S-phase kinase-associated protein 2) [K03875]
CR2 (132413422): complement receptor type 2 [K04012]
MYC (132413270): Myc proto-oncogene protein [K04377]
FAS (132439821): tumor necrosis factor receptor superfamily member 6 [K04390]
RAC1 (132438343): Ras-related C3 botulinum toxin substrate 1 [K04392]
CASP8 (132428440): (RefSeq) caspase-8 isoform X1 [K04398; EC 3.4.22.61]
CASP9 (132427374): (RefSeq) caspase-9 isoform X1 [K04399; EC 3.4.22.62]
GADD45B (132422569): (RefSeq) growth arrest and DNA damage-inducible protein GADD45 beta isoform X1 [K04402]
GADD45G (132426752): (RefSeq) growth arrest and DNA damage-inducible protein GADD45 gamma [K04402]
GADD45A (132432856): (RefSeq) growth arrest and DNA damage-inducible protein GADD45 alpha [K04402]
TAB1 (132434091): TAK1-binding protein 1 [K04403]
TAB2 (132436859): TAK1-binding protein 2 [K04404]
MAP3K7 (132437051): (RefSeq) mitogen-activated protein kinase kinase kinase 7 isoform X1 [K04427; EC 2.7.11.25]
MAP2K4 (132414195): (RefSeq) dual specificity mitogen-activated protein kinase kinase 4 isoform X1 [K04430; EC 2.7.12.2]
MAP2K7 (132422718): (RefSeq) dual specificity mitogen-activated protein kinase kinase 7 isoform X1 [K04431; EC 2.7.12.2]
MAP2K3 (132415388): (RefSeq) dual specificity mitogen-activated protein kinase kinase 3 [K04432; EC 2.7.12.2]
MAP2K6 (132414985): (RefSeq) dual specificity mitogen-activated protein kinase kinase 6 isoform X1 [K04433; EC 2.7.12.2]
MAPK9 (132423002): (RefSeq) mitogen-activated protein kinase 9 isoform X1 [K04440; EC 2.7.11.24]
MAPK8 (132439873): (RefSeq) mitogen-activated protein kinase 8 isoform X1 [K04440; EC 2.7.11.24]
MAPK13 (132432049): (RefSeq) mitogen-activated protein kinase 13 isoform X1 [K04441; EC 2.7.11.24]
MAPK14 (132432051): (RefSeq) mitogen-activated protein kinase 14 isoform X1 [K04441; EC 2.7.11.24]
MAPK12 (132434173): (RefSeq) mitogen-activated protein kinase 12 isoform X1 [K04441; EC 2.7.11.24]
MAPK11 (132434174): (RefSeq) mitogen-activated protein kinase 11 isoform X1 [K04441; EC 2.7.11.24]
JUN (132432422): transcription factor AP-1 [K04448]
TP53 (132415287): (RefSeq) cellular tumor antigen p53 [K04451]
AKT3 (132414392): (RefSeq) RAC-gamma serine/threonine-protein kinase isoform X1 [K04456; EC 2.7.11.1]
AKT2 (132416502): (RefSeq) RAC-beta serine/threonine-protein kinase [K04456; EC 2.7.11.1]
AKT1 (132419946): (RefSeq) RAC-alpha serine/threonine-protein kinase isoform X1 [K04456; EC 2.7.11.1]
MAP3K14 (132415383): (RefSeq) mitogen-activated protein kinase kinase kinase 14 [K04466; EC 2.7.11.25]
CHUK (132439705): (RefSeq) inhibitor of nuclear factor kappa-B kinase subunit alpha isoform X1 [K04467; EC 2.7.11.10]
NFKB2 (132439671): nuclear factor of kappa light polypeptide gene enhancer in B-cells 2 [K04469]
CCND1 (132430150): G1/S-specific cyclin-D1 [K04503]
STAT3 (132414788): signal transducer and activator of transcription 3 [K04692]
IRF9 (132420398): interferon regulatory factor 9 [K04693]
BID (132433392): BH3 interacting domain death agonist [K04726]
MYD88 (132432157): myeloid differentiation primary response protein MyD88 [K04729]
IRAK4 (132433611): (RefSeq) interleukin-1 receptor-associated kinase 4 isoform X1 [K04733; EC 2.7.11.1]
NFKBIA (132420335): NF-kappa-B inhibitor alpha [K04734]
RELA (132430078): transcription factor p65 [K04735]
IFNAR1 (132424581): interferon alpha/beta receptor 1 isoform X1 [K05130]
IFNAR2 (132424582): interferon alpha/beta receptor 2 [K05131]
IL6 (132430623): interleukin-6 isoform X1 [K05405]
TBK1 (132433852): (RefSeq) serine/threonine-protein kinase TBK1 [K05410; EC 2.7.11.10]
IRF3 (132417142): interferon regulatory factor 3 [K05411]
132426677: interferon alpha [K05414]
132426679: interferon alpha [K05414]
132427375: interferon alpha [K05414]
132427380: interferon alpha [K05414]
132427381: interferon alpha [K05414]
132427382: interferon alpha [K05414]
132427383: interferon alpha [K05414]
132427395: interferon alpha [K05414]
132427396: interferon alpha [K05414]
132427397: interferon alpha [K05414]
132427402: interferon alpha [K05414]
132427403: interferon alpha [K05414]
IFNB1 (132426674): interferon beta [K05415]
TAP1 (132432106): (RefSeq) antigen peptide transporter 1 [K05653; EC 7.4.2.14]
TAP2 (132432108): (RefSeq) antigen peptide transporter 2 [K05654; EC 7.4.2.14]
ITGAL (132438150): integrin alpha L [K05718]
LYN (132440442): (RefSeq) tyrosine-protein kinase Lyn isoform X1 [K05854; EC 2.7.10.2]
SYK (132427518): (RefSeq) tyrosine-protein kinase SYK isoform X1 [K05855; EC 2.7.10.2]
PLCG2 (132415852): (RefSeq) 1-phosphatidylinositol 4,5-bisphosphate phosphodiesterase gamma-2 [K05859; EC 3.1.4.11]
RBPJ (132425502): recombining binding protein suppressor of hairless [K06053]
132426038: recombining binding protein suppressor of hairless [K06053]
RBPJL (132438485): recombining binding protein suppressor of hairless [K06053]
HES1 (132424816): hairy and enhancer of split 1 [K06054]
SNW1 (132420078): SNW domain-containing protein 1 [K06063]
NCOR2 (132435817): (RefSeq) nuclear receptor corepressor 2 isoform X1 [K06065]
HDAC1 (132429674): (RefSeq) histone deacetylase 1 isoform X1 [K06067; EC 3.5.1.98]
HDAC2 (132436979): (RefSeq) histone deacetylase 2 [K06067; EC 3.5.1.98]
CD44 (132429868): CD44 antigen [K06256]
CD3D (132428949): T-cell surface glycoprotein CD3 delta chain [K06450]
CD3G (132428946): T-cell surface glycoprotein CD3 gamma chain [K06452]
CD247 (132439209): CD3Z antigen, zeta polypeptide [K06453]
CD19 (132438819): B-lymphocyte antigen CD19 [K06465]
ICAM1 (132422751): intercellular adhesion molecule 1 [K06490]
CD58 (132435722): CD58 antigen [K06492]
RB1 (132413943): retinoblastoma-associated protein [K06618]
E2F3 (132431801): transcription factor E2F3 [K06620]
CDKN1B (132433506): cyclin-dependent kinase inhibitor 1B [K06624]
CDKN1A (132432044): cyclin-dependent kinase inhibitor 1A [K06625]
CCNE2 (132413144): (RefSeq) G1\/S-specific cyclin-E2 [K06626]
CCNE1 (132417084): (RefSeq) G1\/S-specific cyclin-E1 [K06626]
CCNA1 (132413644): (RefSeq) cyclin-A1 isoform X1 [K06627]
CCNA2 (132426144): (RefSeq) cyclin-A2 [K06627]
MDM2 (132433874): (RefSeq) E3 ubiquitin-protein ligase Mdm2 [K06643; EC 2.3.2.27]
ADRM1 (132438957): 26S proteasome regulatory subunit N13 [K06691]
132421205: immunoglobulin heavy chain [K06856]
IKBKB (132417621): (RefSeq) inhibitor of nuclear factor kappa-B kinase subunit beta isoform X1 [K07209; EC 2.7.11.10]
IKBKG (132418542): inhibitor of nuclear factor kappa-B kinase subunit gamma [K07210]
IKBKE (132413677): (RefSeq) inhibitor of nuclear factor kappa-B kinase subunit epsilon [K07211; EC 2.7.11.10]
BTK (132418571): (RefSeq) tyrosine-protein kinase BTK [K07370; EC 2.7.10.2]
BLNK (132439766): B-cell linker protein [K07371]
VIM (132421117): vimentin [K07606]
132420588: beta-2-microglobulin [K08055]
PDIA3 (132420573): (RefSeq) protein disulfide-isomerase A3 [K08056; EC 5.3.4.1]
132420553: calreticulin [K08057]
CALR (132422834): calreticulin [K08057]
TAPBP (132432095): TAP binding protein (tapasin) [K08058]
132424235: cytochrome c-like [K08738]
RUNX3 (132415760): runt-related transcription factor 3 [K09279]
E2F2 (132428293): transcription factor E2F2 [K09389]
IRF7 (132430200): interferon regulatory factor 7 [K09447]
TRAF5 (132413248): TNF receptor-associated factor 5 [K09849]
DDB2 (132429917): DNA damage-binding protein 2 [K10140]
CCND2 (132433424): G1/S-specific cyclin-D2 [K10151]
CCND3 (132432008): G1/S-specific cyclin-D3 [K10152]
TLR2 (132425827): toll-like receptor 2 [K10159]
NEDD4 (132420972): (RefSeq) E3 ubiquitin-protein ligase NEDD4 isoform X1 [K10591; EC 2.3.2.26]
SEM1 (132431027): 26 proteasome complex subunit DSS1 [K10881]
JAK1 (132432582): (RefSeq) tyrosine-protein kinase JAK1 [K11217; EC 2.7.10.2]
JAK3 (132422916): (RefSeq) tyrosine-protein kinase JAK3 [K11218; EC 2.7.10.2]
TYK2 (132422755): (RefSeq) non-receptor tyrosine-protein kinase TYK2 isoform X1 [K11219; EC 2.7.10.2]
STAT1 (132428481): signal transducer and activator of transcription 1 [K11220]
STAT2 (132433783): signal transducer and activator of transcription 2 [K11221]
SIN3A (132420813): (RefSeq) paired amphipathic helix protein Sin3a [K11644]
USP7 (132437995): (RefSeq) ubiquitin carboxyl-terminal hydrolase 7 isoform X1 [K11838; EC 3.4.19.12]
TNFAIP3 (132436895): (RefSeq) tumor necrosis factor alpha-induced protein 3 [K11859; EC 3.4.19.12]
ISG15 (132425969): ubiquitin cross-reactive protein [K12159]
RIGI (132426701): (RefSeq) LOW QUALITY PROTEIN: antiviral innate immune response receptor RIG-I [K12646; EC 5.6.2.6]
MAVS (132437766): mitochondrial antiviral-signaling protein [K12648]
132425393: C-X-C motif chemokine 10 [K12671]
BAK1 (132432086): Bcl-2 homologous antagonist/killer [K14021]
132436397: LOW QUALITY PROTEIN: 2'-5'-oligoadenylate synthase 3-like [K14216; EC 2.7.7.84]
EIF2AK2 (132434987): (RefSeq) interferon-induced, double-stranded RNA-activated protein kinase isoform X1 [K16195; EC 2.7.11.1]
BCL2L11 (132435235): Bcl-2-like protein 11 [K16341]
E2F1 (132438531): transcription factor E2F1 [K17454]
SAP30L (132423115): (RefSeq) histone deacetylase complex subunit SAP30L [K19202]
SAP30 (132427608): (RefSeq) histone deacetylase complex subunit SAP30 isoform X1 [K19202]
TAPBPL (132433438): tapasin-related protein [K28445]

The pathway described above: Epstein-Barr virus infection - Delphinus delphis (saddleback dolphin)
KEGG pathway ddp05169
Class: Human Diseases > Infectious disease: viral
